Glycogen biosynthesis in Paenilisteria riparia FSL S10-1204

Class: Glycan biosynthesis. Proteins placed by automatic annotation (unreviewed entries).

Member: glucose-1-phosphate adenylyltransferase (EC 2.7.7.27). Genes: glgC (PRIP_10592, W7DGA5)
  alpha-D-glucose 1-phosphate + ATP + H(+) = ADP-alpha-D-glucose + diphosphate [RHEA:12120]
Member: starch synthase (EC 2.4.1.21). Genes: glgA (PRIP_10582, W7DA22)
  [(1->4)-alpha-D-glucosyl](n) + ADP-alpha-D-glucose = [(1->4)-alpha-D-glucosyl](n+1) + ADP + H(+) [RHEA:18189]
Other members. Genes: glgB (PRIP_10597, W7CXS9)
